2725493.3 (emmamglass/ProbioticsAndWomensHealth): Terpenoid backbone biosynthesis
Organism: Brevundimonas huaxiensis
16 reactions and 12 genes.
The model file names no subsystems; reactions are grouped by the subsystem or pathway that their identifiers have in BiGG, VMH, KEGG or MetaCyc, so a group may be only a fragment of its pathway.
The model names genes by KEGG entries, such as bvc:CEP68_03810. These are probably homologs, not this organism's own genes.

1. Cdp-Me Kinase, EC 2.7.1.148
   4--cytidine5-diphospho-2-C-methyl-D-erythritol + ATP <=> 2-phospho-4--cytidine5-diphospho-2-C-methyl-D-erythritol + ADP + H+  (cytosol)
   Genes: bvc:CEP68_03810

2. Protein-S Isoprenylcysteine O-Methyltransferase, EC 2.1.1.100
   Protein C-terminal S-farnesyl-L-cysteine + S-Adenosyl-L-methionine <=> Protein C-terminal S-farnesyl-L-cysteine methyl ester + S-Adenosyl-homocysteine  (cytosol)
   Genes: xcp:XCR_0125

3. 2-C-methyl-D-erythritol 2,4-cyclodiphosphate synthase, EC 4.6.1.12
   2-C-methyl-D-erythritol2-4-cyclodiphosphate + CMP => 2-phospho-4--cytidine5-diphospho-2-C-methyl-D-erythritol  (cytosol)
   Genes: brg:A4249_04810

4. (E)-4-hydroxy-3-methylbut-2-en-1-yl-diphosphate:oxidized ferredoxin, EC 1.17.7.1
   2 H+ + 2-C-methyl-D-erythritol2-4-cyclodiphosphate + 2 Reducedferredoxin <=> H2O + 1-Hydroxy-2-methyl-2-butenyl 4-diphosphate + 2 Oxidizedferredoxin  (cytosol)
   Genes: brev:E7T10_00860

5. (E)-4-hydroxy-3-methylbut-2-en-1-yl diphosphate reductase, EC 1.17.1.2
   1-Hydroxy-2-methyl-2-butenyl 4-diphosphate + NADH + H+ => H2O + NAD + DMAPP  (cytosol)
   Genes: brg:A4249_09390 or sth:STH1670

6. Isopentenylpyrophosphate Isomerase, EC 5.3.3.2
   Isopentenyldiphosphate <=> DMAPP  (cytosol)
   Genes: brg:A4249_04405

7. (2E,6E)-farnesyl diphosphate synthetase, EC 2.5.1.1
   Isopentenyldiphosphate + DMAPP => PPi + H+ + Geranyldiphosphate  (cytosol)
   Genes: brev:E7T10_06105 or brev:E7T10_10675

8. (2E,6E)-farnesyl diphosphate synthase, EC 2.5.1.10
   Geranyldiphosphate + Isopentenyldiphosphate => Farnesyldiphosphate + PPi + H+  (cytosol)
   Genes: brev:E7T10_06105 or brev:E7T10_10675

9. Trans,Trans-Farnesyl-Diphosphate:Isopentenyl-Diphosphate Farnesyltranstransferase, EC 2.5.1.29
   Isopentenyldiphosphate + Farnesyldiphosphate => Geranylgeranyl diphosphate + PPi + H+  (cytosol)
   Genes: brev:E7T10_10675

10. (2E,6E)-Farnesyl-Diphosphate:Isopentenyl-Diphosphate Farnesyltranstransferase (Adding 5 Isopentenyl Units), EC 2.5.1.90
   5 Isopentenyldiphosphate + Farnesyldiphosphate => 5 PPi + 5 H+ + Farnesylfarnesylgeraniol  (cytosol)
   Genes: bvc:CEP68_01995

11. (E)-4-hydroxy-3-methylbut-2-en-1-yl diphosphate reductase, EC 1.17.1.2
   NADPH + H+ + 1-Hydroxy-2-methyl-2-butenyl 4-diphosphate => H2O + NADP + Isopentenyldiphosphate  (cytosol)
   Genes: brg:A4249_09390 or sth:STH1670

12. Di-Trans,Poly-Cis-Decaprenyl-Diphosphate:Isopentenyl-Diphosphate, EC 2.5.1.31
   trans,trans,cis-Geranylgeranyl diphosphate + 7 Isopentenyldiphosphate => 7 PPi + 7 H+ + Bactoprenyl diphosphate  (cytosol)
   Genes: brg:A4249_06260

13. Isopentenyl Phosphate Kinase, EC 2.7.4.-, 2.7.4.26
   ATP + H+ + Isopentenyl phosphate <=> ADP + Isopentenyldiphosphate  (cytosol)

14. 1-Deoxy-D-xylulose-5-phosphate isomeroreductase, EC 1.1.1.267
   2-C-methyl-D-erythritol4-phosphate + NADP <=> NADPH + H+ + 1-deoxy-D-xylulose5-phosphate  (cytosol)
   Genes: brev:E7T10_09275

15. ATP:(R)-mevalonate 5-phosphotransferase, EC 2.7.1.36
   Mevalonic acid + ATP <=> 5-phosphomevalonate + ADP + H+  (cytosol)

16. (R)-Mevalonate:NADP+ oxidoreductase (CoA acylating), EC 1.1.1.34
   2 NADP + CoA + Mevalonic acid <=> 2 NADPH + 2 H+ + HMG-CoA  (cytosol)